Organism: Mus musculus (translated from human by orthology)
Evidence: text mining, prediction, high-throughput screens or automatic expansion of pathway diagrams; not curated as such by hand

Text-mined or predicted regulation:
1. Transcription factors without a cited paper, each regulates transcription of [this gene product]: Cebpa, Ctcf, E2f1, E2f4, Foxa1, Spi1, Stat1, Tfap2c [PAZAR, DoRothEA confidence D]

Target: Col4a4
Identifier: Q9QZR9
Protein name: Collagen alpha-4(IV) chain